IMP biosynthesis via salvage pathway in Catenibacillus scindens

Class: Purine metabolism. Proteins placed by automatic annotation (unreviewed entries).

Sub-pathway: IMP from hypoxanthine
Step 1 of 1: hypoxanthine phosphoribosyltransferase (EC 2.4.2.8). Genes: HNP82_003150 (A0A7W8HDJ7)
  GMP + diphosphate = guanine + 5-phospho-alpha-D-ribose 1-diphosphate [RHEA:25424]
  IMP + diphosphate = hypoxanthine + 5-phospho-alpha-D-ribose 1-diphosphate [RHEA:17973]
